Organism: Miscanthus sinensis
Source: MapMan bin assignment (PLAZA 5.0)

Genes assigned to this bin (6):
Misin02G121500, Misin15G112100, Misin14G098800, Misin01G284700, Misin01G131400, Misin02G274100

MapMan bin: Vesicle trafficking > post-Golgi trafficking > coat protein recruiting > ARF-GTPase guanyl-nucleotide exchange > ARF-GEF factor (GBF)
Identifier: 22.3.2.2.1
Parent bin: Vesicle trafficking > post-Golgi trafficking > coat protein recruiting > ARF-GTPase guanyl-nucleotide exchange
